RNA processing > RNA 3'-end processing > snRNA maturation
Oropetium thomaeum, MapMan bin assignment (PLAZA 5.0)

Identifier: 16.3.2
Parent bin: RNA processing > RNA 3'-end processing
Child terms with annotated genes: RNA processing > RNA 3'-end processing > snRNA maturation > DSP snRNA processing complex (5)

RNA processing > RNA 3'-end processing > snRNA maturation > DSP snRNA processing complex (5):
Ot_Chr3_g06851, Ot_Chr3_g13151, Ot_Chr4_g00933, Ot_Chr4_g23564, Ot_Un30_g28108
